One subsystem of EMBL GEMs Kosmotoga arenicorallina S304, a genome-scale metabolic model of Kosmotoga arenicorallina S304: 5 reactions and 6 genes.
The model file names no subsystems; reactions are grouped by the subsystem or pathway that their identifiers have in BiGG, VMH, KEGG or MetaCyc, so a group may be only a fragment of its pathway.

reaction | equation | compartment | EC | gene rule | PMID
Glycine hydroxymethyltransferase, reversible | L-Serine + 5,6,7,8-Tetrahydrofolate ⇌ Glycine + H2O + 5,10-Methylenetetrahydrofolate | cytosol | 2.1.2.1 | WP_068346467.1 | -
Glycine C-acetyltransferase | Acetyl-CoA + Glycine ⇌ L-2-Amino-3-oxobutanoate + CoA | cytosol | 2.3.1.37 | WP_068345289.1 | -
Glycerate kinase | ATP + (R)-Glycerate → D-Glycerate 2-phosphate + ADP + H+ | cytosol | 2.7.1.31 | WP_068347177.1 | -
L-serine deaminase | L-Serine → Ammonium + Pyruvate | cytosol | 4.3.1.19 | WP_068345374.1 and WP_068345376.1 | -
L-threonine dehydrogenase | NAD+ + L-Threonine → L-2-Amino-3-oxobutanoate + H+ + NADH | cytosol | 1.1.1.103 | WP_084251362.1 | -

Subsystem: Glycine and Serine Metabolism